Target: Cdh7
Organism: Mus musculus (translated from human by orthology)
Evidence: text mining, prediction, high-throughput screens or automatic expansion of pathway diagrams; not curated as such by hand
Identifier: Q8BM92
Protein name: Cadherin-7

Text-mined or predicted regulation:
- Transcription factors without a cited paper, each regulates transcription of Cdh7: Ctcf, Egr1, Foxa1, Prdm14, Stat1, Tal1, Tfap2c [PAZAR, DoRothEA confidence D]; Prdm1 [ReMap, DoRothEA confidence D]; Sox2 [ARACNe-GTEx, PAZAR, DoRothEA confidence D]